A KEGG organism pathway
Organism: Moniliophthora perniciosa (Eukaryotes > Fungi > Basidiomycetes > Agaricomycetes)
Projected from a reference pathway through KEGG orthologs, so not all of it need apply to this organism.

[Interactions and regulation (reference wiring, genes placed by orthology)]
* MPER_06378 [PEX7] is linked to MPER_01476 [PEX5] (relation type not given).

[Genes]
* MPER_09971: hypothetical protein [K13339; EC 3.6.4.-]
* MPER_06378: hypothetical protein [K13341]
* MPER_01476: hypothetical protein [K13342]
* MPER_10490: hypothetical protein [K13348]
* MPER_11810: hypothetical protein [K13348]
* MPER_04800: hypothetical protein [K13350]
* MPER_03800: hypothetical protein [K13354]
* MPER_07779: hypothetical protein [K13354]
* MPER_08115: hypothetical protein [K13237; EC 1.3.1.124]
* MPER_15095: hypothetical protein [K01897; EC 6.2.1.3]
* MPER_04825: hypothetical protein [K03426; EC 3.6.1.22]
* MPER_12539: hypothetical protein [K00624; EC 2.3.1.7]
* MPER_03223: hypothetical protein [K00273; EC 1.4.3.3]
* MPER_01474: hypothetical protein [K00273; EC 1.4.3.3]
* MPER_13168: hypothetical protein [K00273; EC 1.4.3.3]
* MPER_05142: hypothetical protein [K00306; EC 1.5.3.1, 1.5.3.7]
* MPER_05026: hypothetical protein [K03781; EC 1.11.1.6]
* MPER_06163: hypothetical protein [K04564; EC 1.15.1.1]
* MPER_04451: hypothetical protein [K04564; EC 1.15.1.1]
* MPER_11089: hypothetical protein [K08726; EC 3.3.2.10, 3.1.3.76]
* MPER_09275: hypothetical protein [K08726; EC 3.3.2.10, 3.1.3.76]
* MPER_04928: hypothetical protein [K08726; EC 3.3.2.10, 3.1.3.76]

Name of this pathway: Peroxisome - Moniliophthora perniciosa
KEGG pathway mpr04146
Class: Cellular Processes > Transport and catabolism
